Organism: Solemya elarraichensis gill symbiont. Proteins placed by automatic annotation (unreviewed entries).

Member: preQ1 synthase (EC 1.7.1.13). Genes: queF (BOW52_05395, A0A1T2L764)
  7-aminomethyl-7-carbaguanine + 2 NADP(+) = 7-cyano-7-carbaguanine + 2 NADPH + 3 H(+) [RHEA:13409]
Member: tRNA-guanosine(34) preQ1 transglycosylase (EC 2.4.2.29). Genes: tgt (BOW52_10065, A0A1T2KY35)
  7-aminomethyl-7-carbaguanine + guanosine(34) in tRNA = 7-aminomethyl-7-carbaguanosine(34) in tRNA + guanine [RHEA:24104]
Member: S-adenosylmethionine:tRNA ribosyltransferase-isomerase (EC 2.4.99.17). Genes: queA (BOW52_07210, A0A1T2L3E8)
  7-aminomethyl-7-carbaguanosine(34) in tRNA + S-adenosyl-L-methionine = epoxyqueuosine(34) in tRNA + adenine + L-methionine + 2 H(+) [RHEA:32155]
Member: epoxyqueuosine reductase (EC 1.17.99.6). Genes: queG (BOW52_04855, A0A1T2L7X8)
  epoxyqueuosine(34) in tRNA + AH2 = queuosine(34) in tRNA + A + H2O [RHEA:32159]

Pathway: tRNA-queuosine biosynthesis (trna modification) in Solemya elarraichensis gill symbiont.
